Hexose metabolism in Flavobacterium hercynium

Class: Carbohydrate metabolism. Proteins placed by automatic annotation (unreviewed entries).

Member: aldose 1-epimerase (EC 5.1.3.3). Genes: B0A66_05695 (A0A226HHC6), B0A66_04715 (A0A226HJN8)
  alpha-D-glucose = beta-D-glucose [RHEA:10264]
